Organism: Streptosporangium roseum DSM 43021. Proteins placed by automatic annotation (unreviewed entries).

Sub-pathway: 1,4-dihydroxy-2-naphthoate from chorismate
Step 2 of 7: 2-succinyl-5-enolpyruvyl-6-hydroxy-3-cyclohexene-1-carboxylic-acid synthase (EC 2.2.1.9). Genes: menD (Sros_4019, D2AWD1)
  isochorismate + 2-oxoglutarate + H(+) = 5-enolpyruvoyl-6-hydroxy-2-succinyl-cyclohex-3-ene-1-carboxylate + CO2 [RHEA:25593]
Step 6 of 7: 1,4-dihydroxy-2-naphthoyl-CoA synthase (EC 4.1.3.36). Genes: menB (Sros_0516, D2B2R3)
  2-succinylbenzoyl-CoA + H(+) = 1,4-dihydroxy-2-naphthoyl-CoA + H2O [RHEA:26562]

Not placed at a step:
Other members. Genes: Sros_5705 (D2ARB2), Sros_6822 (D2B5M4), Sros_5272 (D2BC18)

Pathway: 1,4-dihydroxy-2-naphthoate biosynthesis (quinol/quinone metabolism) in Streptosporangium roseum DSM 43021.
